Non-homologous end-joining - Anopheles funestus (African malaria mosquito)
KEGG pathway afun03450
Organism: Anopheles funestus (African malaria mosquito) (Eukaryotes > Animals > Insects > Diptera)
Projected from a reference pathway through KEGG orthologs, so not all of it need apply to this organism.
Class: Genetic Information Processing > Replication and repair

Nonhomologous end joining (NHEJ) eliminates DNA double-strand breaks (DSBs) by direct ligation. NHEJ involves binding of the KU heterodimer to double-stranded DNA ends, recruitment of DNA-PKcs (MRX complex in yeast), processing of ends, and recruitment of the DNA ligase IV (LIG4)-XRCC4 complex, which brings about ligation. A recent study shows that bacteria accomplish NHEJ using just two proteins (Ku and DNA ligase), whereas eukaryotes require many factors. NHEJ repairs DSBs at all stages of the cell cycle, bringing about the ligation of two DNA DSBs without the need for sequence homology, and so is error-prone.

Genes:
Irbp (125760517): X-ray repair cross-complementing protein 6 [K10884]
125763834: X-ray repair cross-complementing protein 5-like [K10885]
125770903: protein artemis-like [K10887; EC 3.1.-.-]
125764025: DNA-dependent protein kinase catalytic subunit-like [K06642; EC 2.7.11.1]
125768723: DNA ligase 4-like [K10777; EC 6.5.1.1]
rad50 (125761469): DNA repair protein RAD50 [K10866; EC 3.6.-.-]
mre11 (125771147): double-strand break repair protein MRE11 [K10865]
Fen1 (125767497): flap endonuclease 1 [K04799; EC 3.1.-.-]
